Fatty acid biosynthesis in Thioploca ingrica

Class: Lipid metabolism. Proteins placed by automatic annotation (unreviewed entries).

Member: enoyl-[acyl-carrier-protein] reductase (NADH) (EC 1.3.1.9). Genes: THII_0862 (A0A090AE26)
  a 2,3-saturated acyl-[ACP] + NAD(+) = a (2E)-enoyl-[ACP] + NADH + H(+) [RHEA:10240]
Member: beta-ketoacyl-[acyl-carrier-protein] synthase III (EC 2.3.1.180). Genes: fabH (THII_3587, A0A090AK35)
  malonyl-[ACP] + acetyl-CoA + H(+) = 3-oxobutanoyl-[ACP] + CO2 + CoA [RHEA:12080]
Member: 3-hydroxyacyl-[acyl-carrier-protein] dehydratase (EC 4.2.1.59); trans-2-decenoyl-[acyl-carrier-protein] isomerase (EC 5.3.3.14). Genes: fabA (THII_0579, A0A090BUC7)
  a (3R)-hydroxyacyl-[ACP] = a (2E)-enoyl-[ACP] + H2O [RHEA:13097]
  (3R)-hydroxydecanoyl-[ACP] = (2E)-decenoyl-[ACP] + H2O [RHEA:41860]
  (2E)-decenoyl-[ACP] = (3Z)-decenoyl-[ACP] [RHEA:23568]
Member: 3-oxoacyl-[acyl-carrier-protein] reductase (EC 1.1.1.100). Genes: THII_3585 (A0A090ANX0)
  a (3R)-hydroxyacyl-[ACP] + NADP(+) = a 3-oxoacyl-[ACP] + NADPH + H(+) [RHEA:17397]
Member: beta-ketoacyl-[acyl-carrier-protein] synthase I (EC 2.3.1.41). Genes: THII_0578 (A0A090AJ39)
  a fatty acyl-[ACP] + malonyl-[ACP] + H(+) = a 3-oxoacyl-[ACP] + holo-[ACP] + CO2 [RHEA:22836]
  (3Z)-decenoyl-[ACP] + malonyl-[ACP] + H(+) = 3-oxo-(5Z)-dodecenoyl-[ACP] + holo-[ACP] + CO2 [RHEA:54940]
Member: beta-ketoacyl-[acyl-carrier-protein] synthase I (EC 2.3.1.41); beta-ketoacyl-[acyl-carrier-protein] synthase II (EC 2.3.1.179). Genes: THII_3583 (A0A090AQH7)
  a fatty acyl-[ACP] + malonyl-[ACP] + H(+) = a 3-oxoacyl-[ACP] + holo-[ACP] + CO2 [RHEA:22836]
  (9Z)-hexadecenoyl-[ACP] + malonyl-[ACP] + H(+) = 3-oxo-(11Z)-octadecenoyl-[ACP] + holo-[ACP] + CO2 [RHEA:55040]
Other members. Genes: THII_2201 (A0A090AEQ9), THII_2202 (A0A090AH11), THII_3223 (A0A090APQ9), THII_2209 (A0A090BVA3), acpP (THII_3584, A0A090BW28)
